Pathway: Galactose metabolism - Alloscardovia omnicolens AN1009
KEGG pathway aom00052
Organism: Alloscardovia omnicolens AN1009
Derived from the reference map by orthology, which does not show that the pathway is active here.
Only part of this genome's gene assignments is listed here.
Class: Metabolism > Carbohydrate metabolism

## Reactions
* UDP-alpha-D-galactose <=> UDP-glucose. UDP-glucose <=> UDP-alpha-D-galactose (R00291, EC 5.1.3.2). Catalysed by UDP-glucose 4-epimerase: galE (ABXS68_06870).
* D-Glucose 1-phosphate <=> alpha-D-Glucose 6-phosphate (R00959, EC 5.4.2.2). Catalysed by phosphoglucomutase: pgm (ABXS68_07415).

## Modules complete in this genome
* UDP-Galf biosynthesis, UDP-Glc => UDP-Galf (M01004)
